EMBL GEMs Algoriphagus zhangzhouensis DSM 25035: 4 hydroxyphenylacetate catabolism
Organism: Algoriphagus zhangzhouensis DSM 25035
5 reactions and 3 genes.
The model file names no subsystems; reactions are grouped by the subsystem or pathway that their identifiers have in BiGG, VMH, KEGG or MetaCyc, so a group may be only a fragment of its pathway.

reaction | equation | compartment | EC | gene rule | PMID
4 hydroxyphenylacetate 3 monooxygenase FADH2 | FADH2 + O2 + 4-Hydroxyphenylacetate -> FAD + H2O + 3-4-Dihydroxyphenylacetate | cytosol | 1.14.14.9 | - | -
3 4 dihydroxyphenylacetate 2 3 dioxygenase | O2 + 3-4-Dihydroxyphenylacetate -> H+ + 2-Hydroxy-5-carboxymethylmuconate-Semialdehyde | cytosol | 1.13.11.15 | - | -
4 carboxy 2 hydroxymuconate 6 semialdehyde dehydrogenase | H2O + NAD+ + 2-Hydroxy-5-carboxymethylmuconate-Semialdehyde -> 2 H+ + NADH + 5-Carboxymethyl-2-hydroxymuconate | cytosol | 1.2.1.60 | WP_073572566.1 | -
5 carboxymethyl 2 hydroxymuconate delta isomerase | 5-Carboxymethyl-2-hydroxymuconate -> 5-Carboxy-2-oxohept-3-enedioate | cytosol | 5.3.3.10 | WP_073570906.1 | -
5 carboxy 2 oxohept 3 enedioate decarboxylation | H+ + 5-Carboxy-2-oxohept-3-enedioate -> CO2 + 2-Hydroxyhepta-2-4-dienedioate | cytosol | - | WP_073571927.1 | -

Genes: WP_073572566.1, WP_073570906.1, WP_073571927.1